Glycolysis in Hepatospora eriocheir

Class: Carbohydrate degradation. Proteins placed by automatic annotation (unreviewed entries).

Sub-pathway: D-glyceraldehyde 3-phosphate and glycerone phosphate from D-glucose
Step 2 of 4: glucose-6-phosphate isomerase (EC 5.3.1.9). Genes: pgi (HERIO_2707, A0A1X0Q9H5)
  alpha-D-glucose 6-phosphate = beta-D-fructose 6-phosphate [RHEA:11816]

Not placed at a step:
Other members. Genes: GPMI (HERIO_1909, A0A1X0Q8X2), ENOG (HERIO_787, A0A1X0QC63)
